Thiamine diphosphate biosynthesis in Haloarcula marismortui ATCC 43049

Class: Cofactor biosynthesis. Proteins placed by automatic annotation (unreviewed entries).

Sub-pathway: thiamine diphosphate from thiamine phosphate
Step 1 of 1: thiamine-phosphate kinase (EC 2.7.4.16). Genes: thiL (rrnAC3177, Q5UXX0)
  thiamine phosphate + ATP = thiamine diphosphate + ADP [RHEA:15913]

Not placed at a step:
Member: tRNA uracil 4-sulfurtransferase (EC 2.8.1.4). Genes: thiI (rrnAC1234, Q5V2S4)
  [ThiI sulfur-carrier protein]-S-sulfanyl-L-cysteine + a uridine in tRNA + 2 reduced [2Fe-2S]-[ferredoxin] + ATP + H(+) = [ThiI sulfur-carrier protein]-L-cysteine + a 4-thiouridine in tRNA + 2 oxidized [2Fe-2S]-[ferredoxin] + AMP + diphosphate [RHEA:24176]
  [ThiS sulfur-carrier protein]-C-terminal Gly-Gly-AMP + S-sulfanyl-L-cysteinyl-[cysteine desulfurase] + AH2 = [ThiS sulfur-carrier protein]-C-terminal-Gly-aminoethanethioate + L-cysteinyl-[cysteine desulfurase] + A + AMP + 2 H(+) [RHEA:43340]
